Phosphatidylethanolamine biosynthesis in Anaerobranca californiensis DSM 14826

Class: Phospholipid metabolism. Proteins placed by automatic annotation (unreviewed entries).

Sub-pathway: phosphatidylethanolamine from CDP-diacylglycerol
Step 2 of 2: phosphatidylserine decarboxylase (EC 4.1.1.65). Genes: psd (SAMN02745227_00789, A0A1M6MIY3)
  a 1,2-diacyl-sn-glycero-3-phospho-L-serine + H(+) = a 1,2-diacyl-sn-glycero-3-phosphoethanolamine + CO2 [RHEA:20828]
